Pathway: Pyrimidine metabolism - Stomoxys calcitrans (stable fly)
KEGG pathway scac00240
Organism: Stomoxys calcitrans (stable fly) (Eukaryotes > Animals > Insects > Diptera)
Genes are placed on KEGG's reference pathway by orthology. The organism may not use every step.
Class: Metabolism > Nucleotide metabolism

Pyrimidine degradation, uracil => beta-alanine, thymine => 3-aminoisobutanoate (module M00046, complete in this genome)
1) Uracil <=> 5,6-Dihydrouracil. 5,6-Dihydrouracil + NADP+ <=> Uracil + NADPH + H+ (R00978, EC 1.3.1.2). Catalysed by dihydropyrimidine dehydrogenase (NADP+): su(r) (106087485).
2) 5,6-Dihydrouracil <=> 3-Ureidopropionate. 5,6-Dihydrouracil + H2O <=> 3-Ureidopropionate (R02269, EC 3.5.2.2). Catalysed by dihydropyrimidinase: 106081367, 106081466.
3) 3-Ureidopropionate => beta-Alanine. 3-Ureidopropionate + H2O <=> beta-Alanine + CO2 + Ammonia (R00905, EC 3.5.1.6). Catalysed by beta-ureidopropionase: 106092277.
4) New starting compound: Thymine <=> (R)-5,6-Dihydrothymine. (R)-5,6-Dihydrothymine + NADP+ <=> Thymine + NADPH + H+ (R01415, EC 1.3.1.2). Catalysed by dihydropyrimidine dehydrogenase (NADP+): su(r).
5) (R)-5,6-Dihydrothymine <=> (R)-3-Ureidoisobutyrate. (R)-5,6-Dihydrothymine + H2O <=> (R)-3-Ureidoisobutyrate (R03055, EC 3.5.2.2). Catalysed by dihydropyrimidinase: 106081367, 106081466.
6) (R)-3-Ureidoisobutyrate => (R)-3-Amino-2-methylpropanoate. (R)-3-Ureidoisobutyrate + H2O <=> (R)-3-Amino-2-methylpropanoate + CO2 + Ammonia (R04666, EC 3.5.1.6). Catalysed by beta-ureidopropionase: 106092277.

Pyrimidine deoxyribonucleotide biosynthesis, UDP => dTTP (module M00938, complete in this genome)
1) UDP => dUDP. dUDP + Thioredoxin disulfide + H2O <=> Thioredoxin + UDP (R02018, EC 1.17.4.1). Catalysed by ribonucleoside-diphosphate reductase subunit M1: RnrL (106091606); ribonucleoside-diphosphate reductase subunit M2: RnrS (106085380).
2) dUDP <=> dUTP. ATP + dUDP <=> ADP + dUTP (R02331, EC 2.7.4.6). Catalysed by nucleoside-diphosphate kinase: nmdyn-D7 (106093034), 106096075, awd (106088974), nmdyn-D6 (106081305).
3) dUTP => dUMP. dUTP + H2O <=> dUMP + Diphosphate (R02100, EC 3.6.1.23). Catalysed by dUTP diphosphatase: dUTPase (106085852), 106087103.
4) dUMP => dTMP. dUMP + 5,10-Methylenetetrahydrofolate <=> Dihydrofolate + dTMP (R02101, EC 2.1.1.45). Catalysed by thymidylate synthase: 106085686.
5) dTMP => dTDP. ATP + dTMP <=> ADP + dTDP (R02094, EC 2.7.4.9). Catalysed by dTMP kinase: 106087200.
6) dTDP <=> dTTP. ATP + dTDP <=> ADP + dTTP (R02093, EC 2.7.4.6). Catalysed by nucleoside-diphosphate kinase: nmdyn-D7, 106096075, awd, nmdyn-D6.

Pyrimidine ribonucleotide biosynthesis, UMP => UDP/UTP,CDP/CTP (module M00052, complete in this genome)
1) UMP <=> UDP. ATP + UMP <=> ADP + UDP (R00158, EC 2.7.4.14). Catalysed by UMP-CMP kinase: Dak1 (106089955).
2) UDP <=> UTP. ATP + UDP <=> ADP + UTP (R00156, EC 2.7.4.6). Catalysed by nucleoside-diphosphate kinase: nmdyn-D7, 106096075, awd, nmdyn-D6.
3) UTP => CTP. ATP + UTP + Ammonia <=> ADP + Orthophosphate + CTP (R00571, EC 6.3.4.2). Catalysed by CTP synthase: Ctps (106085505). Alternatively: ATP + UTP + L-Glutamine + H2O <=> ADP + Orthophosphate + CTP + L-Glutamate (R00573, EC 6.3.4.2). Catalysed by CTP synthase: Ctps.
4) CTP <=> CDP. ATP + CDP <=> ADP + CTP (R00570, EC 2.7.4.6). Catalysed by nucleoside-diphosphate kinase: nmdyn-D7, 106096075, awd, nmdyn-D6.

Deoxyribonucleotide biosynthesis, ADP/GDP/CDP/UDP => dATP/dGTP/dCTP/dUTP (module M00053, complete in this genome)
1) ADP => dADP. dADP + Thioredoxin disulfide + H2O <=> Thioredoxin + ADP (R02017, EC 1.17.4.1). Catalysed by ribonucleoside-diphosphate reductase subunit M1: RnrL; ribonucleoside-diphosphate reductase subunit M2: RnrS.
2) dADP => dATP. ATP + dADP <=> ADP + dATP (R01137, EC 2.7.4.6). Catalysed by nucleoside-diphosphate kinase: nmdyn-D7, 106096075, awd, nmdyn-D6.
3) New starting compound: GDP => dGDP. dGDP + Thioredoxin disulfide + H2O <=> GDP + Thioredoxin (R02019, EC 1.17.4.1). Catalysed by ribonucleoside-diphosphate reductase subunit M1: RnrL; ribonucleoside-diphosphate reductase subunit M2: RnrS.
4) dGDP => dGTP. ATP + dGDP <=> ADP + dGTP (R01857, EC 2.7.4.6). Catalysed by nucleoside-diphosphate kinase: nmdyn-D7, 106096075, awd, nmdyn-D6.
5) New starting compound: CDP => dCDP. dCDP + Thioredoxin disulfide + H2O <=> Thioredoxin + CDP (R02024, EC 1.17.4.1). Catalysed by ribonucleoside-diphosphate reductase subunit M1: RnrL; ribonucleoside-diphosphate reductase subunit M2: RnrS.
6) dCDP <=> dCTP. ATP + dCDP <=> ADP + dCTP (R02326, EC 2.7.4.6). Catalysed by nucleoside-diphosphate kinase: nmdyn-D7, 106096075, awd, nmdyn-D6.
7) New starting compound: UDP => dUDP. Reaction R02018 (RnrL, RnrS), as in step 1 of module M00938.
8) dUDP <=> dUTP. Reaction R02331 (nmdyn-D7, 106096075, awd, nmdyn-D6), as in step 2 of module M00938.

De novo pyrimidine biosynthesis, glutamine (+ PRPP) => UMP (module M00051, partly present)
1) L-Glutamine => Carbamoyl phosphate. 2 ATP + L-Glutamine + HCO3- + H2O <=> 2 ADP + Orthophosphate + L-Glutamate + Carbamoyl phosphate (R00575, EC 6.3.5.5). Catalysed by carbamoyl-phosphate synthase / aspartate carbamoyltransferase / dihydroorotase: 106092204.
2) Carbamoyl phosphate => N-Carbamoyl-L-aspartate. Carbamoyl phosphate + L-Aspartate <=> Orthophosphate + N-Carbamoyl-L-aspartate (R01397, EC 2.1.3.2). Catalysed by carbamoyl-phosphate synthase / aspartate carbamoyltransferase / dihydroorotase: 106092204.
3) N-Carbamoyl-L-aspartate <=> (S)-Dihydroorotate. (S)-Dihydroorotate + H2O <=> N-Carbamoyl-L-aspartate (R01993, EC 3.5.2.3). Catalysed by carbamoyl-phosphate synthase / aspartate carbamoyltransferase / dihydroorotase: 106092204.
4) (S)-Dihydroorotate <=> Orotate. (S)-Dihydroorotate + Quinone <=> Orotate + Hydroquinone (R01868, EC 1.3.5.2). Catalysed by dihydroorotate dehydrogenase: Dhod (106081893).
5) Orotate + 5-Phospho-alpha-D-ribose 1-diphosphate <=> Orotidine 5'-phosphate. Orotidine 5'-phosphate + Diphosphate <=> Orotate + 5-Phospho-alpha-D-ribose 1-diphosphate (R01870, EC 2.4.2.10). Catalysed by uridine monophosphate synthetase: r-l (106096345).
6) Orotidine 5'-phosphate => UMP. Orotidine 5'-phosphate <=> UMP + CO2 (R00965, EC 4.1.1.23). Catalysed by uridine monophosphate synthetase: r-l.

Further reactions
- UMP => Uridine. UMP + H2O <=> Uridine + Orthophosphate (R00963, EC 3.1.3.5). Catalysed by 5'-nucleotidase: 106081063, Nt5b (106081738); 5'-nucleotidase: 106083418, 106083419, 106083420.
- Uridine => UMP. ATP + Uridine <=> ADP + UMP (R00964, EC 2.7.1.48). Catalysed by uridine kinase: l(2)k01209 (106092257), Uck (106081621).
- Uracil <=> Pseudouridine 5'-phosphate. Uracil + D-Ribose 5-phosphate <=> Pseudouridine 5'-phosphate + H2O (R01055, EC 4.2.1.70). Catalysed by pseudouridylate synthase / pseudouridine kinase: 106093779, 106095136.
- Uridine => UMP. UTP + Uridine <=> UDP + UMP (R00967). Catalysed by uridine kinase: l(2)k01209, Uck.
- Uridine => UMP. GTP + Uridine <=> GDP + UMP (R00968, EC 2.7.1.48). Catalysed by uridine kinase: l(2)k01209, Uck.
- Uridine => UMP. ITP + Uridine <=> IDP + UMP (R00970). Catalysed by uridine kinase: l(2)k01209, Uck.
- Uridine <=> Uracil. Uridine + Orthophosphate <=> Uracil + alpha-D-Ribose 1-phosphate (R01876, EC 2.4.2.3). Catalysed by uridine phosphorylase: 106081829, 106081852.
- Uridine => UMP. dGTP + Uridine <=> dGDP + UMP (R01880). Catalysed by uridine kinase: l(2)k01209, Uck.
- Uridine => UMP. dTTP + Uridine <=> dTDP + UMP (R02097). Catalysed by uridine kinase: l(2)k01209, Uck.
- Uridine => UMP. dCTP + Uridine <=> dCDP + UMP (R02327). Catalysed by uridine kinase: l(2)k01209, Uck.
- Uridine => UMP. dUTP + Uridine <=> dUDP + UMP (R02332). Catalysed by uridine kinase: l(2)k01209, Uck.
- UDP => UMP. UDP + H2O <=> UMP + Orthophosphate (R00155, EC 3.6.1.6). Catalysed by ectonucleoside triphosphate diphosphohydrolase 5/6: NTPase (106085959); soluble calcium-activated nucleotidase 1: 106092068.
- dUMP => dUDP. ATP + dUMP <=> ADP + dUDP (R02098, EC 2.7.4.9). Catalysed by dTMP kinase: 106087200.
- dUMP => Deoxyuridine. dUMP + H2O <=> Deoxyuridine + Orthophosphate (R02102, EC 3.1.3.5). Catalysed by 5'-nucleotidase: 106081063, Nt5b; 5'-nucleotidase: 106083418, 106083419, 106083420.
- Deoxyuridine => dUMP. ATP + Deoxyuridine <=> ADP + dUMP (R02099, EC 2.7.1.145). Catalysed by deoxynucleoside kinase: 106090041.
- Deoxyuridine <=> Uracil. Deoxyuridine + Orthophosphate <=> Uracil + 2-Deoxy-D-ribose 1-phosphate (R02484, EC 2.4.2.3). Catalysed by uridine phosphorylase: 106081829, 106081852.
- dTMP => Thymidine. dTMP + H2O <=> Thymidine + Orthophosphate (R01569, EC 3.1.3.5). Catalysed by 5'-nucleotidase: 106081063, Nt5b; 5'-nucleotidase: 106083418, 106083419, 106083420.
- Thymidine => dTMP. ATP + Thymidine <=> ADP + dTMP (R01567, EC 2.7.1.145). Catalysed by deoxynucleoside kinase: 106090041.
- Cytidine => CMP. ATP + Cytidine <=> ADP + CMP (R00513, EC 2.7.1.48). Catalysed by uridine kinase: l(2)k01209, Uck.
- CMP => Cytidine. CMP + H2O <=> Cytidine + Orthophosphate (R00511, EC 3.1.3.5, 3.1.3.91). Catalysed by 5'-nucleotidase: 106081063, Nt5b; 5'-nucleotidase: 106083418, 106083419, 106083420; 7-methylguanosine nucleotidase: cN-IIIB (106089686).
- Cytidine => CMP. UTP + Cytidine <=> UDP + CMP (R00516). Catalysed by uridine kinase: l(2)k01209, Uck.
- CMP <=> CDP. ATP + CMP <=> ADP + CDP (R00512, EC 2.7.4.14). Catalysed by UMP-CMP kinase: Dak1.
- dCMP => dUMP. dCMP + H2O <=> dUMP + Ammonia (R01663, EC 3.5.4.12). Catalysed by dCMP deaminase: 106092831.
- dCMP => Deoxycytidine. dCMP + H2O <=> Deoxycytidine + Orthophosphate (R01664, EC 3.1.3.5). Catalysed by 5'-nucleotidase: 106081063, Nt5b; 5'-nucleotidase: 106083418, 106083419, 106083420.
- Deoxycytidine => dCMP. ATP + Deoxycytidine <=> ADP + dCMP (R01666, EC 2.7.1.145). Catalysed by deoxynucleoside kinase: 106090041.
- dCMP <=> dCDP. ATP + dCMP <=> ADP + dCDP (R01665, EC 2.7.4.14). Catalysed by UMP-CMP kinase: Dak1.
- 2'-Deoxy-5-hydroxymethylcytidine-5'-diphosphate => 2'-Deoxy-5-hydroxymethylcytidine-5'-triphosphate. 2'-Deoxy-5-hydroxymethylcytidine-5'-diphosphate + ATP <=> 2'-Deoxy-5-hydroxymethylcytidine-5'-triphosphate + ADP (R00139, EC 2.7.4.6). Catalysed by nucleoside-diphosphate kinase: nmdyn-D7, 106096075, awd, nmdyn-D6.
- Deoxycytidine => Deoxyuridine. Deoxycytidine + H2O <=> Deoxyuridine + Ammonia (R02485, EC 3.5.4.5). Catalysed by cytidine deaminase: 106094363.
- Cytidine => CMP. GTP + Cytidine <=> GDP + CMP (R00517, EC 2.7.1.48). Catalysed by uridine kinase: l(2)k01209, Uck.
- Cytidine => CMP. dATP + Cytidine <=> dADP + CMP (R01548). Catalysed by uridine kinase: l(2)k01209, Uck.
- Cytidine => Uridine. Cytidine + H2O <=> Uridine + Ammonia (R01878, EC 3.5.4.5). Catalysed by cytidine deaminase: 106094363.
- Cytidine => CMP. dGTP + Cytidine <=> dGDP + CMP (R02091). Catalysed by uridine kinase: l(2)k01209, Uck.
- Cytidine => CMP. dCTP + Cytidine <=> dCDP + CMP (R02371). Catalysed by uridine kinase: l(2)k01209, Uck.
- Cytidine => CMP. dUTP + Cytidine <=> dUDP + CMP (R02372). Catalysed by uridine kinase: l(2)k01209, Uck.
- P1,P4-Bis(5'-uridyl) tetraphosphate => UTP. P1,P4-Bis(5'-uridyl) tetraphosphate + H2O <=> UTP + UMP (R00969, EC 3.6.1.17). Catalysed by bis(5'-nucleosidyl)-tetraphosphatase: Apf (106086895).
- Pseudouridine => Pseudouridine 5'-phosphate. ATP + Pseudouridine <=> ADP + Pseudouridine 5'-phosphate (R03315, EC 2.7.1.83). Catalysed by pseudouridylate synthase / pseudouridine kinase: 106093779, 106095136.

Compounds on the reference map, across all species
UDP; DNA; RNA; CMP; CTP; L-Glutamine; UTP; Urea; beta-Alanine; UMP; Uracil; CDP; 5-Phospho-alpha-D-ribose 1-diphosphate; Carbamoyl phosphate; Thymine; Thymidine; 3-Oxopropanoate; dCMP; Orotate; Uridine; (S)-Dihydroorotate; dTDP; dTMP; dUMP; Cytosine; Malonate; 5,6-Dihydrouracil; N-Carbamoyl-L-aspartate; dCTP; dTTP; dUTP; Cytidine; Deoxyuridine; 2-Deoxy-D-ribose 1-phosphate; dCDP; Barbiturate; Deoxycytidine; 3',5'-Cyclic CMP; 3-Hydroxypropanoate; Orotidine 5'-phosphate; Pseudouridine 5'-phosphate; (R)-3-Amino-2-methylpropanoate; dUDP; 3'-UMP; Carbamate; Pseudouridine; Methylmalonate; 2',3'-Cyclic CMP; 2',3'-Cyclic UMP; 5-Methylcytosine; 3-Ureidopropionate; 5-Hydroxymethyldeoxycytidylate; 5-Methylbarbiturate; 3'-CMP; P1,P4-Bis(5'-uridyl) tetraphosphate; 2'-Deoxy-5-hydroxymethylcytidine-5'-diphosphate; 2'-Deoxy-5-hydroxymethylcytidine-5'-triphosphate; 3-Oxo-3-ureidopropanoate; (Z)-3-Ureidoacrylate peracid; (Z)-3-Peroxyaminoacrylate; Aminoacrylate; Ureidoacrylate; 3-Oxo-3-ureidoisobutyrate; (R)-5,6-Dihydrothymine; (R)-3-Ureidoisobutyrate; 3',5'-Cyclic UMP

Modules complete in this genome
- Pyrimidine degradation, uracil => beta-alanine, thymine => 3-aminoisobutanoate (M00046)
- Pyrimidine ribonucleotide biosynthesis, UMP => UDP/UTP,CDP/CTP (M00052)
- Deoxyribonucleotide biosynthesis, ADP/GDP/CDP/UDP => dATP/dGTP/dCTP/dUTP (M00053)
- Pyrimidine deoxyribonucleotide biosynthesis, UDP => dTTP (M00938)

Related pathways
- Pentose phosphate pathway; Arginine biosynthesis; Alanine, aspartate and glutamate metabolism; Valine, leucine and isoleucine degradation; beta-Alanine metabolism
